Pathway: Ribosome - Silvanigrella aquatica
KEGG pathway saqi03010
Organism: Silvanigrella aquatica (Prokaryotes > Bacteria > Bdellovibrionota > Silvanigrella)
Genes are placed on KEGG's reference pathway by orthology. The organism may not use every step.
Class: Genetic Information Processing > Translation

Genes
AXG55_07700: hypothetical protein [K02945]
AXG55_07705: 30S ribosomal protein S1 [K02945]
AXG55_04365: 30S ribosomal protein S2 [K02967]
AXG55_11510: 30S ribosomal protein S3 [K02982]
AXG55_05800: 30S ribosomal protein S4 [K02986]
AXG55_11560: 30S ribosomal protein S5 [K02988]
AXG55_10340: 30S ribosomal protein S6 [K02990]
AXG55_10150: 30S ribosomal protein S7 [K02992]
AXG55_11545: 30S ribosomal protein S8 [K02994]
AXG55_02375: 30S ribosomal protein S9 [K02996]
AXG55_11475: 30S ribosomal protein S10 [K02946]
AXG55_11600: 30S ribosomal protein S11 [K02948]
AXG55_10155: 30S ribosomal protein S12 [K02950]
AXG55_11595: 30S ribosomal protein S13 [K02952]
rpsN (AXG55_11540): 30S ribosomal protein S14 [K02954]
AXG55_11385: 30S ribosomal protein S15 [K02956]
AXG55_12235: 30S ribosomal protein S16 [K02959]
AXG55_11525: 30S ribosomal protein S17 [K02961]
AXG55_04985: 30S ribosomal protein S18 [K02963]
AXG55_11500: 30S ribosomal protein S19 [K02965]
AXG55_12240: 30S ribosomal protein S20 [K02968]
AXG55_11670: 30S ribosomal protein S21 [K02970]
AXG55_11450: 50S ribosomal protein L1 [K02863]
AXG55_11495: 50S ribosomal protein L2 [K02886]
AXG55_11480: 50S ribosomal protein L3 [K02906]
AXG55_11485: 50S ribosomal protein L4 [K02926]
AXG55_11535: 50S ribosomal protein L5 [K02931]
AXG55_11550: 50S ribosomal protein L6 [K02933]
AXG55_11460: 50S ribosomal protein L7/L12 [K02935]
AXG55_10330: 50S ribosomal protein L9 [K02939]
AXG55_11455: 50S ribosomal protein L10 [K02864]
AXG55_11445: 50S ribosomal protein L11 [K02867]
AXG55_02370: 50S ribosomal protein L13 [K02871]
AXG55_11530: 50S ribosomal protein L14 [K02874]
AXG55_11570: 50S ribosomal protein L15 [K02876]
AXG55_11515: 50S ribosomal protein L16 [K02878]
AXG55_11610: 50S ribosomal protein L17 [K02879]
AXG55_11555: 50S ribosomal protein L18 [K02881]
AXG55_13530: 50S ribosomal protein L19 [K02884]
AXG55_13540: 50S ribosomal protein L20 [K02887]
AXG55_02110: 50S ribosomal protein L21 [K02888]
AXG55_11505: hypothetical protein [K02890]
AXG55_11490: 50S ribosomal protein L23 [K02892]
AXG55_03320: hypothetical protein [K02897]
AXG55_02115: 50S ribosomal protein L27 [K02899]
AXG55_06645: 50S ribosomal protein L28 [K02902]
AXG55_11565: 50S ribosomal protein L30 [K02907]
AXG55_13145: 50S ribosomal protein L31 [K02909]
AXG55_03930: 50S ribosomal protein L32 [K02911]
AXG55_02565: 50S ribosomal protein L34 [K02914]
AXG55_13545: hypothetical protein [K02916]
AXG55_11590: 50S ribosomal protein L36 [K02919]
